C5-Branched dibasic acid metabolism - Mesorhizobium onobrychidis
KEGG pathway moh00660
Organism: Mesorhizobium onobrychidis (Prokaryotes > Bacteria > Alphaproteobacteria > Mesorhizobium)
The steps and any description are KEGG's general ones. This genome's genes are matched to them by orthology.
Class: Metabolism > Carbohydrate metabolism

## Isoleucine biosynthesis, pyruvate => 2-oxobutanoate (module M00535, partly present)
1) Pyruvate => (R)-2-Methylmalate. Reaction R07399. No gene is listed for this step.
2) (R)-2-Methylmalate <=> 2-Methylmaleate. (R)-2-Methylmalate <=> 2-Methylmaleate + H2O (R03896, EC 4.2.1.35). Catalysed by 3-isopropylmalate/(R)-2-methylmalate dehydratase large subunit: leuC (IHQ72_04545); 3-isopropylmalate/(R)-2-methylmalate dehydratase small subunit: leuD (IHQ72_04175).
3) 2-Methylmaleate <=> D-erythro-3-Methylmalate. 2-Methylmaleate + H2O <=> D-erythro-3-Methylmalate (R03898, EC 4.2.1.35). Catalysed by 3-isopropylmalate/(R)-2-methylmalate dehydratase large subunit: leuC; 3-isopropylmalate/(R)-2-methylmalate dehydratase small subunit: leuD.
4) D-erythro-3-Methylmalate <=> 2-Oxobutanoate. 2-Oxobutanoate + CO2 + NADH + H+ <=> D-erythro-3-Methylmalate + NAD+ (R00994, EC 1.1.1.85). Catalysed by 3-isopropylmalate dehydrogenase: leuB (IHQ72_04260).

## Further reactions
- Pyruvate => Parapyruvate. Parapyruvate <=> 2 Pyruvate (R00008, EC 4.1.3.17). Catalysed by 4-hydroxy-4-methyl-2-oxoglutarate aldolase: IHQ72_31390.
- Pyruvate => (S)-2-Acetolactate. (S)-2-Acetolactate + CO2 <=> 2 Pyruvate (R00226, EC 2.2.1.6). Catalysed by acetolactate synthase I/II/III large subunit: IHQ72_01100, IHQ72_07230, IHQ72_16650, IHQ72_17285, IHQ72_21280, IHQ72_35515; acetolactate synthase I/III small subunit: ilvN (IHQ72_17290).
- Itaconate <=> Itaconyl-CoA. ATP + Itaconate + CoA <=> ADP + Orthophosphate + Itaconyl-CoA (R02404, EC 6.2.1.5). Catalysed by succinyl-CoA synthetase alpha subunit: sucD (IHQ72_04470); succinyl-CoA synthetase beta subunit: sucC (IHQ72_04455).
